Selenocysteinyl-tRNA(Sec) biosynthesis in Cryobacterium tepidiphilum

Class: Aminoacyl-tRNA biosynthesis. Proteins placed by automatic annotation (unreviewed entries).

Sub-pathway: L-seryl-tRNA(Sec) from L-serine and tRNA(Sec)
Step 1 of 1: serine--tRNA ligase (EC 6.1.1.11). Genes: serS (EEJ31_13070, A0A3M8KUM2)
  tRNA(Sec) + L-serine + ATP = L-seryl-tRNA(Sec) + AMP + diphosphate + H(+) [RHEA:42580]
  tRNA(Ser) + L-serine + ATP = L-seryl-tRNA(Ser) + AMP + diphosphate + H(+) [RHEA:12292]
